CTP biosynthesis via salvage pathway in Mytilus coruscus

Class: Pyrimidine metabolism. Proteins placed by automatic annotation (unreviewed entries).

Sub-pathway: CTP from cytidine
Step 1 of 3: uridine/cytidine kinase (EC 2.7.1.48). Genes: MCOR_55789 (A0A6J8ETA7)
  cytidine + ATP = CMP + ADP + H(+) [RHEA:24674]
  uridine + ATP = UMP + ADP + H(+) [RHEA:16825]
